S-adenosyl-L-methionine biosynthesis in Trichlorobacter lovleyi SZ

Class: Amino-acid biosynthesis. Proteins placed by automatic annotation (unreviewed entries).

Sub-pathway: S-adenosyl-L-methionine from L-methionine
Step 1 of 1: methionine adenosyltransferase (EC 2.5.1.6). Genes: metK (Glov_0349, B3E1I5)
  L-methionine + ATP + H2O = S-adenosyl-L-methionine + phosphate + diphosphate [RHEA:21080]
